Pathway: Thiamine metabolism - Arabidopsis thaliana (thale cress)
KEGG pathway ath00730
Organism: Arabidopsis thaliana (thale cress) (Eukaryotes > Plants > Eudicots > Mustard family)
Class: Metabolism > Metabolism of cofactors and vitamins

Thiamine biosynthesis, plants, AIR (+ NAD+) => TMP/thiamine/TPP (module M00897, complete in this genome)
Step 1: Glycine + NAD+ => ADP-5-ethyl-4-methylthiazole-2-carboxylate. NAD+ + Glycine + [Protein]-L-cysteine <=> ADP-5-ethyl-4-methylthiazole-2-carboxylate + Nicotinamide + [Protein]-dehydroalanine + 3 H2O (R10685, EC 2.4.2.60). Catalysed by cysteine-dependent adenosine diphosphate thiazole synthase: THI1 (AT5G54770).
Step 2: ADP-5-ethyl-4-methylthiazole-2-carboxylate => 2-(2-Carboxy-4-methylthiazol-5-yl)ethyl phosphate. Reaction R10711. No gene is listed for this step.
Step 3: New starting compound: Aminoimidazole ribotide => 4-Amino-2-methyl-5-(phosphooxymethyl)pyrimidine. Aminoimidazole ribotide + S-Adenosyl-L-methionine <=> 4-Amino-2-methyl-5-(phosphooxymethyl)pyrimidine + 5'-Deoxyadenosine + L-Methionine + Formate + CO (R03472, EC 4.1.99.17). Catalysed by phosphomethylpyrimidine synthase: THIC (AT2G29630).
Step 4: 4-Amino-2-methyl-5-(phosphooxymethyl)pyrimidine => 4-Amino-5-hydroxymethyl-2-methylpyrimidine diphosphate. ATP + 4-Amino-2-methyl-5-(phosphooxymethyl)pyrimidine <=> ADP + 4-Amino-5-hydroxymethyl-2-methylpyrimidine diphosphate (R04509, EC 2.7.4.7). Catalysed by hydroxymethylpyrimidine kinase / phosphomethylpyrimidine kinase / thiamine-phosphate diphosphorylase: TH1 (AT1G22940).
Step 5: 4-Amino-5-hydroxymethyl-2-methylpyrimidine diphosphate + 2-(2-Carboxy-4-methylthiazol-5-yl)ethyl phosphate => Thiamin monophosphate. 4-Amino-5-hydroxymethyl-2-methylpyrimidine diphosphate + 2-(2-Carboxy-4-methylthiazol-5-yl)ethyl phosphate <=> Thiamin monophosphate + Diphosphate + CO2 (R10712, EC 2.5.1.3). Catalysed by hydroxymethylpyrimidine kinase / phosphomethylpyrimidine kinase / thiamine-phosphate diphosphorylase: TH1.
Step 6: Thiamin monophosphate => Thiamine. Thiamin monophosphate + H2O <=> Thiamine + Orthophosphate (R02135, EC 3.1.3.100). Catalysed by ribosome biogenesis GTPase / thiamine phosphate phosphatase: emb1688 (AT1G67440); thiamine phosphate phosphatase / amino-HMP aminohydrolase: AT5G32470.
Step 7: Thiamine => Thiamin diphosphate. ATP + Thiamine <=> AMP + Thiamin diphosphate (R00619, EC 2.7.6.2). Catalysed by thiamine pyrophosphokinase: TPK1 (AT1G02880), TPK2 (AT2G44750).

Thiamine salvage pathway, HMP/HET => TMP (module M00899, complete in this genome)
Step 1: 5-(2-Hydroxyethyl)-4-methylthiazole => 4-Methyl-5-(2-phosphooxyethyl)thiazole. ATP + 5-(2-Hydroxyethyl)-4-methylthiazole <=> ADP + 4-Methyl-5-(2-phosphooxyethyl)thiazole (R04448, EC 2.7.1.50). Catalysed by hydroxyethylthiazole kinase: AT3G24030.
Step 2: New starting compound: 4-Amino-5-hydroxymethyl-2-methylpyrimidine => 4-Amino-2-methyl-5-(phosphooxymethyl)pyrimidine. ATP + 4-Amino-5-hydroxymethyl-2-methylpyrimidine <=> ADP + 4-Amino-2-methyl-5-(phosphooxymethyl)pyrimidine (R03471, EC 2.7.1.49). Catalysed by hydroxymethylpyrimidine kinase / phosphomethylpyrimidine kinase / thiamine-phosphate diphosphorylase: TH1.
Step 3: 4-Amino-2-methyl-5-(phosphooxymethyl)pyrimidine => 4-Amino-5-hydroxymethyl-2-methylpyrimidine diphosphate. Reaction R04509 (TH1), as in step 4 of module M00897.
Step 4: 4-Amino-5-hydroxymethyl-2-methylpyrimidine diphosphate + 4-Methyl-5-(2-phosphooxyethyl)thiazole => Thiamin monophosphate. 4-Amino-5-hydroxymethyl-2-methylpyrimidine diphosphate + 4-Methyl-5-(2-phosphooxyethyl)thiazole <=> Diphosphate + Thiamin monophosphate (R03223, EC 2.5.1.3). Catalysed by hydroxymethylpyrimidine kinase / phosphomethylpyrimidine kinase / thiamine-phosphate diphosphorylase: TH1.

Further reactions
- Thiamin diphosphate => Thiamin monophosphate. Thiamin diphosphate + H2O <=> Thiamin monophosphate + Orthophosphate (R00615, EC 3.6.1.15, 3.6.1.-). Catalysed by nucleoside-triphosphatase: AT5G66005; ribosome biogenesis GTPase / thiamine phosphate phosphatase: emb1688.
- Thiamin diphosphate => Thiamin triphosphate. Thiamin diphosphate + ADP <=> Thiamin triphosphate + AMP (R11319, EC 2.7.4.3). Catalysed by adenylate kinase: ADK (AT2G37250), AT2G39270, AT3G01820, AT5G35170, AMK2 (AT5G47840), AT5G50370, ADK1 (AT5G63400).
- N-Formyl-4-amino-5-aminomethyl-2-methylpyrimidine => 4-Amino-5-aminomethyl-2-methylpyrimidine. N-Formyl-4-amino-5-aminomethyl-2-methylpyrimidine + H2O <=> 4-Amino-5-aminomethyl-2-methylpyrimidine + Formate (R11313, EC 3.5.1.-). Catalysed by formylaminopyrimidine deformylase / aminopyrimidine aminohydrolase: AT3G16990.
- 4-Amino-5-aminomethyl-2-methylpyrimidine => 4-Amino-5-hydroxymethyl-2-methylpyrimidine. 4-Amino-5-aminomethyl-2-methylpyrimidine + H2O <=> 4-Amino-5-hydroxymethyl-2-methylpyrimidine + Ammonia (R09993, EC 3.5.99.-). Catalysed by formylaminopyrimidine deformylase / aminopyrimidine aminohydrolase: AT3G16990; thiamine phosphate phosphatase / amino-HMP aminohydrolase: AT5G32470.
- D-Glyceraldehyde 3-phosphate + Pyruvate => 1-Deoxy-D-xylulose 5-phosphate. Pyruvate + D-Glyceraldehyde 3-phosphate <=> 1-Deoxy-D-xylulose 5-phosphate + CO2 (R05636, EC 2.2.1.7). Catalysed by 1-deoxy-D-xylulose-5-phosphate synthase: DXPS1 (AT3G21500), CLA1 (AT4G15560), DXPS3 (AT5G11380).
- [Enzyme]-cysteine + L-Cysteine => [Enzyme]-S-sulfanylcysteine. [Enzyme]-cysteine + L-Cysteine <=> [Enzyme]-S-sulfanylcysteine + L-Alanine (R07460, EC 2.8.1.7). Catalysed by cysteine desulfurase: NFS1 (AT5G65720).

Compounds on the reference map, across all species
NAD+; Pyridoxal phosphate; Pyruvate; Glycine; Thiamin diphosphate; L-Tyrosine; L-Cysteine; D-Glyceraldehyde 3-phosphate; Thiamine; Thiamin monophosphate; 4-Amino-5-hydroxymethyl-2-methylpyrimidine; Thiamine acetic acid; Thiamin triphosphate; Aminoimidazole ribotide; 5-(2-Hydroxyethyl)-4-methylthiazole; 4-Methyl-5-(2-phosphooxyethyl)thiazole; 4-Amino-2-methyl-5-(phosphooxymethyl)pyrimidine; 4-Amino-5-hydroxymethyl-2-methylpyrimidine diphosphate; Thiamine aldehyde; 1-Deoxy-D-xylulose 5-phosphate; Iminoglycine; Sulfur-carrier protein; [Enzyme]-cysteine; [Enzyme]-S-sulfanylcysteine; Adenylyl-[sulfur-carrier protein]; Thiocarboxy-[sulfur-carrier protein]; N-Formyl-4-amino-5-aminomethyl-2-methylpyrimidine; 2-[(2R,5Z)-2-Carboxy-4-methylthiazol-5(2H)-ylidene]ethyl phosphate; 2-(2-Carboxy-4-methylthiazol-5-yl)ethyl phosphate; 4-Amino-5-aminomethyl-2-methylpyrimidine; ADP-5-ethyl-4-methylthiazole-2-carboxylate

Modules complete in this genome
- Thiamine biosynthesis, plants, AIR (+ NAD+) => TMP/thiamine/TPP (M00897)
- Thiamine salvage pathway, HMP/HET => TMP (M00899)

Related pathways
- Glycolysis / Gluconeogenesis; Purine metabolism; Glycine, serine and threonine metabolism; Cysteine and methionine metabolism; Phenylalanine, tyrosine and tryptophan biosynthesis; Vitamin B6 metabolism

References
- Kawasaki Y et al. Biosynthesis of hydroxymethylpyrimidine pyrophosphate in Saccharomyces cerevisiae. Curr Genet 47:156-62 (2005) doi:10.1007/s00294-004-0557-x
- Park JH et al. Biosynthesis of the thiazole moiety of thiamin pyrophosphate (vitamin B1). Biochemistry 42:12430-8 (2003) doi:10.1021/bi034902z
- Begley TP et al. Thiamin biosynthesis: still yielding fascinating biological chemistry. Biochem Soc Trans 40:555-60 (2012) doi:10.1042/BST20120084
- Wightman R and Meacock PA. The THI5 gene family of Saccharomyces cerevisiae: distribution of homologues among the hemiascomycetes and functional redundancy in the aerobic biosynthesis of thiamin from pyridoxine. Microbiology 149:1447-60 (2003) doi:10.1099/mic.0.26194-0
- Chatterjee A et al. Saccharomyces cerevisiae THI4p is a suicide thiamine thiazole synthase. Nature 478:542-6 (2011) doi:10.1038/nature10503
- Jurgenson CT et al. The structural and biochemical foundations of thiamin biosynthesis. Annu Rev Biochem 78:569-603 (2009) doi:10.1146/annurev.biochem.78.072407.102340
